# Protein homeostasis > proteolysis > metallopeptidase activities > carboxypeptidase activities > M14-class carboxypeptidase (SOL)

Organism: Cenchrus purpureus
Source: MapMan bin assignment (PLAZA 5.0)

Genes assigned to this bin (3):
- GWHGAORA017413
- GWHGAORA053656
- GWHGAORA053666

Identifier: 19.4.5.7.2
Parent bin: Protein homeostasis > proteolysis > metallopeptidase activities > carboxypeptidase activities
